Organism: Mus musculus
Source: Rat Genome Database disease ontology annotations
Evidence codes: ISO sequence orthology

Genes annotated directly (1):
- St14 (suppression of tumorigenicity 14 (colon carcinoma)): ISO from OMIM; ISO from CTD PMID:17273967; ISO from ClinVar PMID:25741868

Disease: autosomal recessive congenital ichthyosis 11
An autosomal recessive congenital ichthyosis characterized by ichthyosis, hypotrichosis, photophobia, corneal opacity, pingueculum, blepharitis, marked acanthosis, otrhohyperkeratosis and hyperkeratosis that has material basis in homozygous mutation in the ST14 gene on chromosome 11q24.
Identifier: DOID:0060720
Synonyms: ARCI11; ARIH; autosomal recessive ichthyosis with hypotrichosis; hypotrichosis-congenital ichthyosis syndrome; ichthyosis and follicular atrophoderma with hypotrichosis and hypohidrosis; ichthyosis, follicular atrophoderma, hypotrichosis, and hypohidrosis
Parent terms: is a autosomal recessive congenital ichthyosis; is a hypotrichosis
